Fatty acid biosynthesis in Pseudomonas guariconensis
Subsystem of 1288410.14 (emmamglass/ProbioticsAndWomensHealth), a genome-scale metabolic model of Pseudomonas guariconensis. It holds 36 reactions and 47 genes.
The model file names no subsystems; reactions are grouped by the subsystem or pathway that their identifiers have in BiGG, VMH, KEGG or MetaCyc, so a group may be only a fragment of its pathway.
Gene identifiers with a prefix, such as rgl:CS053_06415, appear to be sequence matches in KEGG and can belong to other species.

1. Fatty-Acid Synthase, EC 2.3.1.85, 2.3.1.86, 4.2.1.58
   (R)-3-Hydroxyoctanoyl-[acyl-carrier protein] <-> (2E)-Octenoyl-[acp] + H2O  (cytosol)
   Genes: rgl:CS053_06415 or ppf:Pput_4175 or palk:PSAKL28_35930

2. Trans Oct-2-Enoyl-[Acp] Reductase, EC 1.3.1.9, 2.3.1.86
   NAD + Octanoyl-ACP <-> NADH + H+ + (2E)-Octenoyl-[acp]  (cytosol)
   Genes: ppuh:B479_22445

3. Fatty-Acid Synthase, EC 2.3.1.85, 2.3.1.86, 4.2.1.58
   D-3-Hydroxyhexanoyl-[acp] <-> (2E)-Hexenoyl-[acp] + H2O  (cytosol)
   Genes: rgl:CS053_06415 or ppf:Pput_4175 or palk:PSAKL28_35930

4. Trans Hex-2-Enoyl-[Acp]-Reductase, EC 1.3.1.9, 2.3.1.86
   NAD + Hexanoyl-ACP <-> NADH + H+ + (2E)-Hexenoyl-[acp]  (cytosol)
   Genes: ppuh:B479_22445

5. Fatty-Acid Synthase, EC 2.3.1.85, 2.3.1.86, 4.2.1.58
   (R)-3-Hydroxydecanoyl-[acyl-carrier protein] <-> (2E)-Decenoyl-[acp] + H2O + H+  (cytosol)
   Genes: rgl:CS053_06415 or ppf:Pput_4175 or palk:PSAKL28_35930

6. decenoyl-[acyl-carrier-protein] delta2-trans-delta3-cis-isomerase, EC 5.3.3.14
   (2E)-Decenoyl-[acp] <-> cis-3-Decenoyl-[acyl-carrier protein]  (cytosol)
   Genes: palk:PSAKL28_35930

7. 2enoyl-acp reductase (c10:0), EC 1.3.1.9, 2.3.1.86
   NAD + Decanoyl-ACP <-> NADH + 2 H+ + (2E)-Decenoyl-[acp]  (cytosol)
   Genes: ppuh:B479_22445

8. Crotonoyl-[Acyl-Carrier-Protein] Hydratase, EC 4.2.1.58
   (R)-3-Hydroxybutanoyl-[acyl-carrier protein] <-> But-2-enoyl-[acyl-carrier protein] + H2O  (cytosol)
   Genes: rgl:CS053_06415 or ppf:Pput_4175 or palk:PSAKL28_35930

9. 2enoyl-acp reductase (c4:0), EC 1.3.1.9, 2.3.1.86
   NAD + Butyryl-ACP <-> NADH + 2 H+ + But-2-enoyl-[acyl-carrier protein]  (cytosol)
   Genes: ppuh:B479_22445

10. Fatty-Acid Synthase, EC 2.3.1.85, 2.3.1.86, 4.2.1.58
   D-3-Hydroxydodecanoyl-[acp] <-> (2E)-Dodecenoyl-[acp] + H2O  (cytosol)
   Genes: rgl:CS053_06415 or ppf:Pput_4175 or palk:PSAKL28_35930

11. Trans Dodec-2-Enoyl-[Acp] Reductase, EC 1.3.1.9, 2.3.1.86
   NAD + Dodecanoyl-ACP <-> NADH + 2 H+ + (2E)-Dodecenoyl-[acp]  (cytosol)
   Genes: ppuh:B479_22445

12. Fatty-Acid Synthase, EC 2.3.1.85, 2.3.1.86, 4.2.1.59
   HMA <-> (2E)-Tetradecenoyl-[acp] + H2O  (cytosol)
   Genes: rgl:CS053_06415 or ppf:Pput_4175 or palk:PSAKL28_35930

13. C-acyltransferase(decarboxylating, oxoacyl- and enoyl-reducing), EC 1.3.1.9, 2.3.1.86
   NAD + Myristoyl-ACP <-> NADH + 2 H+ + (2E)-Tetradecenoyl-[acp]  (cytosol)
   Genes: ppuh:B479_22445

14. Fatty-Acid Synthase, EC 2.3.1.85, 2.3.1.86, 4.2.1.61
   R-3-hydroxypalmitoyl-acyl-carrierprotein- + 2 H+ <-> (2E)-Hexadecenoyl-[acp] + H2O  (cytosol)
   Genes: rgl:CS053_06415 or ppf:Pput_4175 or palk:PSAKL28_35930

15. 2enoyl-acp reductase (c16:0), EC 1.3.1.9, 2.3.1.86
   NAD + hexadecanoyl-acp <-> NADH + H+ + (2E)-Hexadecenoyl-[acp]  (cytosol)
   Genes: ppuh:B479_22445

16. Fatty-Acyl-Acp Hydrolase (N-C8:0), EC 3.1.2.-, 3.1.2.14
   Octanoyl-ACP + H2O <-> octanoate + H+ + ACP  (cytosol)
   Genes: lfb:C1X05_14395

17. Fatty-Acyl-Acp Hydrolase (N-C10:0), EC 3.1.2.-, 3.1.2.14
   Decanoyl-ACP + H2O <-> Decanoate + H+ + ACP  (cytosol)
   Genes: lfb:C1X05_14395

18. 3.1.2.21-RXN, EC 3.1.2.14
   Dodecanoyl-ACP + H2O <-> ddca + H+ + ACP  (cytosol)
   Genes: lfb:C1X05_14395

19. 3-oxo-hexanoyl-[acyl-carrier protein] synthase, EC 2.3.1.179, 2.3.1.180, 2.3.1.41
   Butyryl-ACP + Malonyl-acyl-carrierprotein- <-> CO2 + 3-Oxohexanoyl-[acp] + ACP  (cytosol)
   Genes: mum:FCL38_13010 or psv:PVLB_16225 or pen:PSEEN0345 or pmos:O165_021170 or ppuh:B479_07490 or dvn:HQ394_00695 or aok:A3BBH6_12050

20. 3-Hydroxyhexanoyl-[Acyl-Carrier Protein] Reductase, EC 1.1.1.100, 2.3.1.85, 2.3.1.86
   NADP + D-3-Hydroxyhexanoyl-[acp] <-> 3-Oxohexanoyl-[acp] + NADPH  (cytosol)
   Genes: pmad:BAY61_15975 or hyb:Q5W_19790 or pre:PCA10_13750 or ppun:PP4_19720 or mro:MROS_2738 or pfib:PI93_003135 or paut:Pdca_49040 or acit:HPK19_04135 or lcv:FBA2_05595 or sti:Sthe_3439 or bcew:DM40_5616 or pen:PSEEN3111 or tro:trd_A0087 or psw:LK03_07150 or pagh:NIES204_35430 or ppw:PputW619_1463 or psv:PVLB_22120 or idi:CWC33_10415 or mvc:MSVAZ_2437 or ppg:PputGB1_1490 or dpt:Deipr_2219

21. 3-oxoacyl-[acyl-carrier-protein] synthase, EC 2.3.1.179, 2.3.1.180, 2.3.1.41
   Myristoyl-ACP + Malonyl-acyl-carrierprotein- <-> CO2 + 3-oxohexadecanoyl-acp + ACP  (cytosol)
   Genes: mum:FCL38_13010 or psv:PVLB_16225 or pen:PSEEN0345 or pmos:O165_021170 or ppuh:B479_07490 or dvn:HQ394_00695 or aok:A3BBH6_12050

22. (3R)-3-Hydroxypalmitoyl-[acyl-carrier-protein]:NADP+ oxidoreductase, EC 1.1.1.100, 2.3.1.85, 2.3.1.86
   NADP + 2 H+ + R-3-hydroxypalmitoyl-acyl-carrierprotein- <-> 3-oxohexadecanoyl-acp + NADPH  (cytosol)
   Genes: pmad:BAY61_15975 or hyb:Q5W_19790 or pre:PCA10_13750 or ppun:PP4_19720 or mro:MROS_2738 or pfib:PI93_003135 or paut:Pdca_49040 or acit:HPK19_04135 or lcv:FBA2_05595 or sti:Sthe_3439 or bcew:DM40_5616 or pen:PSEEN3111 or tro:trd_A0087 or psw:LK03_07150 or pagh:NIES204_35430 or ppw:PputW619_1463 or psv:PVLB_22120 or idi:CWC33_10415 or mvc:MSVAZ_2437 or ppg:PputGB1_1490 or dpt:Deipr_2219

23. 3-oxo-decanoyl-[acyl-carrier protein] synthase, EC 2.3.1.179, 2.3.1.180, 2.3.1.41
   Octanoyl-ACP + Malonyl-acyl-carrierprotein- <-> CO2 + 3-oxodecanoyl-acp + ACP  (cytosol)
   Genes: mum:FCL38_13010 or psv:PVLB_16225 or pen:PSEEN0345 or pmos:O165_021170 or ppuh:B479_07490 or dvn:HQ394_00695 or aok:A3BBH6_12050

24. (3R)-3-Hydroxydecanoyl-[acyl-carrier-protein]:NADP+ oxidoreductase, EC 1.1.1.100, 2.3.1.85, 2.3.1.86
   NADP + (R)-3-Hydroxydecanoyl-[acyl-carrier protein] <-> 3-oxodecanoyl-acp + NADPH + H+  (cytosol)
   Genes: pmad:BAY61_15975 or hyb:Q5W_19790 or pre:PCA10_13750 or ppun:PP4_19720 or mro:MROS_2738 or pfib:PI93_003135 or paut:Pdca_49040 or acit:HPK19_04135 or lcv:FBA2_05595 or sti:Sthe_3439 or bcew:DM40_5616 or pen:PSEEN3111 or tro:trd_A0087 or psw:LK03_07150 or pagh:NIES204_35430 or ppw:PputW619_1463 or psv:PVLB_22120 or idi:CWC33_10415 or mvc:MSVAZ_2437 or ppg:PputGB1_1490 or dpt:Deipr_2219

25. Beta-Ketoacyl-Acp Synthetase, EC 2.3.1.179, 2.3.1.180, 2.3.1.41
   Dodecanoyl-ACP + Malonyl-acyl-carrierprotein- <-> CO2 + 3-oxotetradecanoyl-acp + ACP  (cytosol)
   Genes: mum:FCL38_13010 or psv:PVLB_16225 or pen:PSEEN0345 or pmos:O165_021170 or ppuh:B479_07490 or dvn:HQ394_00695 or aok:A3BBH6_12050

26. 3-Oxo-Meristoyl-[Acyl-Carrier Protein] Reductase, EC 1.1.1.100, 2.3.1.85, 2.3.1.86
   NADP + HMA <-> 3-oxotetradecanoyl-acp + NADPH  (cytosol)
   Genes: pmad:BAY61_15975 or hyb:Q5W_19790 or pre:PCA10_13750 or ppun:PP4_19720 or mro:MROS_2738 or pfib:PI93_003135 or paut:Pdca_49040 or acit:HPK19_04135 or lcv:FBA2_05595 or sti:Sthe_3439 or bcew:DM40_5616 or pen:PSEEN3111 or tro:trd_A0087 or psw:LK03_07150 or pagh:NIES204_35430 or ppw:PputW619_1463 or psv:PVLB_22120 or idi:CWC33_10415 or mvc:MSVAZ_2437 or ppg:PputGB1_1490 or dpt:Deipr_2219

27. 3-oxo-octanoyl-[acyl-carrier protein] synthase, EC 2.3.1.179, 2.3.1.180, 2.3.1.41
   Hexanoyl-ACP + H+ + Malonyl-acyl-carrierprotein- <-> CO2 + 3-oxooctanoyl-acp + ACP  (cytosol)
   Genes: mum:FCL38_13010 or psv:PVLB_16225 or pen:PSEEN0345 or pmos:O165_021170 or ppuh:B479_07490 or dvn:HQ394_00695 or aok:A3BBH6_12050

28. (3R)-3-Hydroxyoctanoyl-[acyl-carrier-protein]:NADP+ oxidoreductase, EC 1.1.1.100, 2.3.1.85, 2.3.1.86
   NADP + (R)-3-Hydroxyoctanoyl-[acyl-carrier protein] <-> 3-oxooctanoyl-acp + NADPH + H+  (cytosol)
   Genes: pmad:BAY61_15975 or hyb:Q5W_19790 or pre:PCA10_13750 or ppun:PP4_19720 or mro:MROS_2738 or pfib:PI93_003135 or paut:Pdca_49040 or acit:HPK19_04135 or lcv:FBA2_05595 or sti:Sthe_3439 or bcew:DM40_5616 or pen:PSEEN3111 or tro:trd_A0087 or psw:LK03_07150 or pagh:NIES204_35430 or ppw:PputW619_1463 or psv:PVLB_22120 or idi:CWC33_10415 or mvc:MSVAZ_2437 or ppg:PputGB1_1490 or dpt:Deipr_2219

29. Acetoacetyl-[Acyl-Carrier Protein] Synthase, EC 2.3.1.179, 2.3.1.180, 2.3.1.41
   Acetyl-ACP + Malonyl-acyl-carrierprotein- <-> CO2 + Acetoacetyl-ACP + ACP  (cytosol)
   Genes: mum:FCL38_13010 or psv:PVLB_16225 or pen:PSEEN0345 or pmos:O165_021170 or ppuh:B479_07490 or dvn:HQ394_00695 or aok:A3BBH6_12050

30. (3R)-3-Hydroxybutanoyl-[acyl-carrier protein]:NADP+ oxidoreductase, EC 1.1.1.100, 2.3.1.85, 2.3.1.86
   NADP + (R)-3-Hydroxybutanoyl-[acyl-carrier protein] <-> Acetoacetyl-ACP + NADPH  (cytosol)
   Genes: pmad:BAY61_15975 or hyb:Q5W_19790 or pre:PCA10_13750 or ppun:PP4_19720 or mro:MROS_2738 or pfib:PI93_003135 or paut:Pdca_49040 or acit:HPK19_04135 or lcv:FBA2_05595 or sti:Sthe_3439 or bcew:DM40_5616 or pen:PSEEN3111 or tro:trd_A0087 or psw:LK03_07150 or pagh:NIES204_35430 or ppw:PputW619_1463 or psv:PVLB_22120 or idi:CWC33_10415 or mvc:MSVAZ_2437 or ppg:PputGB1_1490 or dpt:Deipr_2219

31. 3-oxo-dodecanoyl-[acyl-carrier protein] synthase, EC 2.3.1.179, 2.3.1.180, 2.3.1.41
   Decanoyl-ACP + Malonyl-acyl-carrierprotein- <-> CO2 + 3-oxododecanoyl-acp + ACP  (cytosol)
   Genes: mum:FCL38_13010 or psv:PVLB_16225 or pen:PSEEN0345 or pmos:O165_021170 or ppuh:B479_07490 or dvn:HQ394_00695 or aok:A3BBH6_12050

32. 3-Oxo-Dodecanoyl-[Acyl-Carrier Protein] Reductase, EC 1.1.1.100, 2.3.1.85, 2.3.1.86
   NADP + D-3-Hydroxydodecanoyl-[acp] <-> 3-oxododecanoyl-acp + NADPH  (cytosol)
   Genes: pmad:BAY61_15975 or hyb:Q5W_19790 or pre:PCA10_13750 or ppun:PP4_19720 or mro:MROS_2738 or pfib:PI93_003135 or paut:Pdca_49040 or acit:HPK19_04135 or lcv:FBA2_05595 or sti:Sthe_3439 or bcew:DM40_5616 or pen:PSEEN3111 or tro:trd_A0087 or psw:LK03_07150 or pagh:NIES204_35430 or ppw:PputW619_1463 or psv:PVLB_22120 or idi:CWC33_10415 or mvc:MSVAZ_2437 or ppg:PputGB1_1490 or dpt:Deipr_2219

33. 3-Oxoacyl-[Acyl-Carrier-Protein] Synthase Homolog, EC 2.3.1.-, 2.3.1.179, 2.3.1.41
   hexadecanoyl-acp + H+ + Malonyl-acyl-carrierprotein- <-> 3-Oxostearoyl-[acp] + CO2 + ACP  (cytosol)
   Genes: mum:FCL38_13010 or psv:PVLB_16225 or pen:PSEEN0345 or pmos:O165_021170 or ppuh:B479_07490 or dvn:HQ394_00695 or aok:A3BBH6_12050

34. FabD, EC 2.3.1.39, 2.3.1.85, 2.3.1.86
   H+ + Malonyl-CoA + ACP <-> CoA + Malonyl-acyl-carrierprotein-  (cytosol)
   Genes: pen:PSEEN1617

35. ACCOACr, EC 6.4.1.2
   ATP + Acetyl-CoA + H2CO3 -> Malonyl-CoA + ADP + Phosphate + H+  (cytosol)
   Genes: psv:PVLB_22230 or psv:PVLB_07365 or pen:PSEEN4856 or ppt:PPS_1202

36. Acyl-Coenzyme A Ligase, EC 6.2.1.3
   ATP + CoA + Palmitate -> PPi + AMP + H+ + Palmitoyl-CoA  (cytosol)
   Genes: mbs:MRBBS_0225 or bgm:CAL15_20670 or acx:Achr_14370 or dps:DP0555 or psv:PVLB_18115 or bli:BL01325 or ppun:PP4_12700 or vbo:CKY39_24365 or mcub:MCBB_2097

Genes: rgl:CS053_06415, ppf:Pput_4175, palk:PSAKL28_35930, lfb:C1X05_14395, pmad:BAY61_15975, hyb:Q5W_19790, pre:PCA10_13750, ppun:PP4_19720, mro:MROS_2738, pfib:PI93_003135, paut:Pdca_49040, acit:HPK19_04135, lcv:FBA2_05595, sti:Sthe_3439, bcew:DM40_5616, pen:PSEEN3111, tro:trd_A0087, psw:LK03_07150, pagh:NIES204_35430, ppw:PputW619_1463, psv:PVLB_22120, idi:CWC33_10415, mvc:MSVAZ_2437, ppg:PputGB1_1490, dpt:Deipr_2219, mum:FCL38_13010, psv:PVLB_16225, pen:PSEEN0345, pmos:O165_021170, ppuh:B479_07490, dvn:HQ394_00695, aok:A3BBH6_12050, psv:PVLB_22230, psv:PVLB_07365, pen:PSEEN4856, ppt:PPS_1202, mbs:MRBBS_0225, bgm:CAL15_20670, acx:Achr_14370, dps:DP0555, psv:PVLB_18115, bli:BL01325, ppun:PP4_12700, vbo:CKY39_24365, mcub:MCBB_2097, ppuh:B479_22445, pen:PSEEN1617